Pathway: Lipopolysaccharide biosynthesis - Symmachiella dynata
KEGG pathway sdyn00540
Organism: Symmachiella dynata (Prokaryotes > Bacteria > Planctomycetota > Symmachiella)
Derived from the reference map by orthology, which does not show that the pathway is active here.
Class: Metabolism > Glycan biosynthesis and metabolism

Lipopolysaccharide (LPS) is the major component of the outer membrane of Gram-negative bacteria consisting of three domains: a hydrophobic anchor called lipid A, a non-repeating core oligosaccharide (OS) and a repetitive glycan polymer called O-antigen or O-polysaccharide (O-PS). The enzymes for the biosynthesis of lipid A are well conserved among Gram-negative bacterial species. The core OS connecting lipid A with O-antigen is divided into inner and outer parts. Five core types, K-12 and R1-R4, are identified in Escherichia coli, with the common inner part composed of Kdo (ketodeoxyoctulosonic acid) and Hep (heptose) residues and the outer part made of various sugar residues. O-antigen is the most variable part used for serotyping of pathogenic Escherichia coli, where about 170 types are known. All three domains are involved in toxicity, pathogenicity, antimicrobial resistance and other activities.

KDO2-lipid A biosynthesis, Raetz pathway, LpxL-LpxM type (module M00060, partly present)
(1) UDP-N-acetyl-alpha-D-glucosamine => UDP-3-O-(3-hydroxytetradecanoyl)-N-acetylglucosamine. (3R)-3-Hydroxytetradecanoyl-[acyl-carrier protein] + UDP-N-acetyl-alpha-D-glucosamine <=> Acyl-carrier protein + UDP-3-O-(3-hydroxytetradecanoyl)-N-acetylglucosamine (R04567, EC 2.3.1.129). Catalysed by UDP-N-acetylglucosamine acyltransferase: lpxA (Mal52_47710).
(2) UDP-3-O-(3-hydroxytetradecanoyl)-N-acetylglucosamine => UDP-3-O-(3-hydroxytetradecanoyl)-D-glucosamine. UDP-3-O-(3-hydroxytetradecanoyl)-N-acetylglucosamine + H2O <=> UDP-3-O-(3-hydroxytetradecanoyl)-D-glucosamine + Acetate (R04587, EC 3.5.1.108). Catalysed by UDP-3-O-[3-hydroxymyristoyl] N-acetylglucosamine deacetylase: lpxC (Mal52_47720).
(3) UDP-3-O-(3-hydroxytetradecanoyl)-D-glucosamine => UDP-2,3-bis(3-hydroxytetradecanoyl)glucosamine. UDP-3-O-(3-hydroxytetradecanoyl)-D-glucosamine + (3R)-3-Hydroxytetradecanoyl-[acyl-carrier protein] <=> UDP-2,3-bis(3-hydroxytetradecanoyl)glucosamine + Acyl-carrier protein (R04550, EC 2.3.1.191). Catalysed by UDP-3-O-[3-hydroxymyristoyl] glucosamine N-acyltransferase: lpxD (Mal52_00250).
(4) UDP-2,3-bis(3-hydroxytetradecanoyl)glucosamine => Lipid X. Reaction R04549. No gene is listed for this step.
(5) UDP-2,3-bis(3-hydroxytetradecanoyl)glucosamine + Lipid X => Lipid A disaccharide. UDP-2,3-bis(3-hydroxytetradecanoyl)glucosamine + Lipid X <=> UDP + Lipid A disaccharide (R04606, EC 2.4.1.182). Catalysed by lipid-A-disaccharide synthase: Mal52_07830.
(6) Lipid A disaccharide => 2,3,2'3'-Tetrakis(3-hydroxytetradecanoyl)-D-glucosaminyl-1,6-beta-D-glucosamine 1,4'-bisphosphate. ATP + Lipid A disaccharide <=> ADP + 2,3,2'3'-Tetrakis(3-hydroxytetradecanoyl)-D-glucosaminyl-1,6-beta-D-glucosamine 1,4'-bisphosphate (R04657, EC 2.7.1.130). Catalysed by tetraacyldisaccharide 4'-kinase: lpxK (Mal52_56050).
(7) 2,3,2'3'-Tetrakis(3-hydroxytetradecanoyl)-D-glucosaminyl-1,6-beta-D-glucosamine 1,4'-bisphosphate => 3-Deoxy-D-manno-octulosonyl-lipid IV(A). 2,3,2'3'-Tetrakis(3-hydroxytetradecanoyl)-D-glucosaminyl-1,6-beta-D-glucosamine 1,4'-bisphosphate + CMP-3-deoxy-D-manno-octulosonate <=> 3-Deoxy-D-manno-octulosonyl-lipid IV(A) + CMP (R04658, EC 2.4.99.12). Catalysed by 3-deoxy-D-manno-octulosonic-acid transferase: waaA (Mal52_23350).
(8) 3-Deoxy-D-manno-octulosonyl-lipid IV(A) => KDO2-lipid IVA. 3-Deoxy-D-manno-octulosonyl-lipid IV(A) + CMP-3-deoxy-D-manno-octulosonate <=> KDO2-lipid IVA + CMP (R05074, EC 2.4.99.13). Catalysed by 3-deoxy-D-manno-octulosonic-acid transferase: waaA.
(9) KDO2-lipid IVA => Lauroyl-KDO2-lipid IV(A). Dodecanoyl-[acyl-carrier protein] + KDO2-lipid IVA <=> Lauroyl-KDO2-lipid IV(A) + Acyl-carrier protein (R05146, EC 2.3.1.241). Catalysed by Kdo2-lipid IVA lauroyltransferase/acyltransferase: htrB (Mal52_02300).
(10) Lauroyl-KDO2-lipid IV(A) => KDO2-lipid A. Reaction R05075. No gene is listed for this step.

Further reactions
- Octadecanoyl-[acyl-carrier protein] + H. pylori KDO2-lipid IVA <=> Stearoyl-KDO2-lipid IVA + Acyl-carrier protein (R12193, EC 2.3.1.-). Catalysed by Kdo2-lipid IVA lauroyltransferase/acyltransferase: htrB.
- 3-Deoxy-D-manno-octulosonyl-lipid IV(A) + CMP-3-deoxy-D-manno-octulosonate <=> Di[3-deoxy-D-manno-octulosonyl]-lipid IV(A) + CMP (R06285, EC 2.4.99.13). Catalysed by 3-deoxy-D-manno-octulosonic-acid transferase: waaA.

Other genes on the map
- rfaF_1 (Mal52_39240): lipopolysaccharide heptosyltransferase I [K02841; EC 2.4.99.23]
- rfaF_2 (Mal52_56800): lipopolysaccharide heptosyltransferase II [K02843; EC 2.4.99.24]
- rfaG (Mal52_56810): UDP-glucose:(heptosyl)LPS alpha-1,3-glucosyltransferase [K02844; EC 2.4.1.-]
